DNA replication in Curtobacterium flaccumfaciens

Class: Genetic information processing. Proteins placed by automatic annotation (unreviewed entries).

Member: ribonucleoside-diphosphate reductase (EC 1.17.4.1). Genes: EDF64_11368 (A0A4R6DCR2), EDF64_11367 (A0A4R6DD45)
  a 2'-deoxyribonucleoside 5'-diphosphate + [thioredoxin]-disulfide + H2O = a ribonucleoside 5'-diphosphate + [thioredoxin]-dithiol [RHEA:23252]
